# POLR2I
Organism: Homo sapiens

Predicted complexes listed under this subunit:
PCF11, POLR2I, MPLKIP, NDOR1 [hu.MAP3]
A8MYJ9, POLR2I, CSNK1A1, CPSF6 [Havugimana2012]